Chromatin organisation > post-translational histone modification > histone deacetylation > HD1 histone deacetylase family > class-I histone deacetylase activities > HDA9-PWR deacetylation complex
Oryza alta, MapMan bin assignment (PLAZA 5.0)

Identifier: 12.3.2.1.1.1
Parent bin: Chromatin organisation > post-translational histone modification > histone deacetylation > HD1 histone deacetylase family > class-I histone deacetylase activities
Child terms with annotated genes: Chromatin organisation > post-translational histone modification > histone deacetylation > HD1 histone deacetylase family > class-I histone deacetylase activities > HDA9-PWR deacetylation complex > deacetylase component HDA9 (2); Chromatin organisation > post-translational histone modification > histone deacetylation > HD1 histone deacetylase family > class-I histone deacetylase activities > HDA9-PWR deacetylation complex > component PWR (3); Chromatin organisation > post-translational histone modification > histone deacetylation > HD1 histone deacetylase family > class-I histone deacetylase activities > HDA9-PWR deacetylation complex > component HOS15 (1)

Chromatin organisation > post-translational histone modification > histone deacetylation > HD1 histone deacetylase family > class-I histone deacetylase activities > HDA9-PWR deacetylation complex > deacetylase component HDA9 (2):
GWHGAZTO029417 GWHGAZTO079104

Chromatin organisation > post-translational histone modification > histone deacetylation > HD1 histone deacetylase family > class-I histone deacetylase activities > HDA9-PWR deacetylation complex > component PWR (3):
GWHGAZTO065714 GWHGAZTO081595 GWHGAZTO032548

Chromatin organisation > post-translational histone modification > histone deacetylation > HD1 histone deacetylase family > class-I histone deacetylase activities > HDA9-PWR deacetylation complex > component HOS15 (1):
GWHGAZTO090826
